Clusters of the STRING functional association network
Organism: Oryctolagus cuniculus

GPI-anchor transamidase complex, and Mannose-ethanolamine phosphotransferase activity: PIGG, PIGF, PIGN, PIGK, PIGB, PIGT, PIGU, PIGX, PIGS, PIGM, PIGZ, PIGV, PIGO, PIGK-2, ENSOCUP00000045854, GPAA1
GPI-anchor transamidase complex: PIGT, PIGU, PIGS, PIGK-2, GPAA1
Glycolipid mannosyltransferase activity, and Mannose-ethanolamine phosphotransferase activity: PIGG, PIGN, PIGB, PIGX, PIGM, PIGZ, PIGV
glycosylphosphatidylinositol-N-acetylglucosaminyltransferase (GPI-GnT) complex, and Response to triglyceride: PIGC, PIGP, PIGL, PIGH, PIGW, LOC100346988, ENSOCUP00000033082, GPLD1, LOC100337798, PIGA, PIGQ
glycosylphosphatidylinositol-N-acetylglucosaminyltransferase (GPI-GnT) complex: PIGC, PIGP, PIGH, PIGA, PIGQ
Lsm2-8 complex: LOC100345430, LSM6, LSM8, LSM5, LSM2, SART3, ENSOCUP00000046384
MIR motif, and Macropinocytic cup: SDF2L1, IQCC, SDF2, OACYL, LOC100354104
Mostly uncharacterized, incl. Transcription factor Elf, N-terminal, and Possible plasma membrane-binding motif in junctophilins, PIP-5-kinases and protein kinases.: HPSE2, FAM3C, C17orf50, CPED1, MORN5, ZNF821, ELF1, C16orf89, C2orf73, FUT11, CCER1, KLHL1, LOC100352202, PLEKHO2, LRRC9, G1TM34_RABIT, PSD3, C17orf98, SALL2, LOC100340079, ELF2, MORN3, SAMD12, CELF4, PEBP4, ENSOCUP00000042732
Mixed, incl. Transcription factor Elf, N-terminal, and Glycoside hydrolase, family 79: HPSE2, ZNF821, ELF1, FUT11, KLHL1, PLEKHO2, LRRC9, G1TM34_RABIT, PSD3, SALL2, ELF2, SAMD12, CELF4, ENSOCUP00000042732
Mixed, incl. Glycoside hydrolase, family 79, and CELF-3/4/5/6, RNA recognition motif 1: HPSE2, KLHL1, LRRC9, SAMD12, CELF4
Mixed, incl. Transcription factor Elf, N-terminal, and Regulation of gap junction activity: ZNF821, ELF1, G1TM34_RABIT, PSD3, SALL2, ELF2
Mixed, incl. Possible plasma membrane-binding motif in junctophilins, PIP-5-kinases and protein kinases., and FAM3 family: FAM3C, CPED1, MORN5, C16orf89, C2orf73, CCER1, LOC100352202, C17orf98, LOC100340079, MORN3, PEBP4
Possible plasma membrane-binding motif in junctophilins, PIP-5-kinases and protein kinases., and MAP2K and MAPK activation: MORN5, C16orf89, CCER1, MORN3, PEBP4
Mostly uncharacterized, incl. Myogenesis, and SH2 domain binding: NXPE3, SPAG9, GCA, GTPBP2, CALHM2, SLC16A13, SERPINB10, MORN4, BOD1L1, CCDC83, PHYHIP, GCSAM, C2CD2L, SKAP2, ABCA6, SMAP2, CLIP2, SHISA5, TMEM8B, C1QTNF5, PRAM1, SARM1, PERM1, DOC2B, MFAP3, OSBPL7, SLC25A25, DLC1, KIAA2026, TAPBPL, ENSOCUP00000030967, LDAH, ENSOCUP00000036958, NUCB2, PLSCR3, GASK1B
Mostly uncharacterized, incl. Myogenesis, and SKAP family: NXPE3, SPAG9, GCA, GTPBP2, CALHM2, SLC16A13, SERPINB10, CCDC83, PHYHIP, C2CD2L, SKAP2, SMAP2, CLIP2, SHISA5, TMEM8B, C1QTNF5, PRAM1, PERM1, DOC2B, OSBPL7, SLC25A25, DLC1, KIAA2026, TAPBPL, ENSOCUP00000030967, LDAH, NUCB2, PLSCR3, GASK1B
Mostly uncharacterized, incl. FAM198 family, and C2 domain-containing protein 2-like: GCA, GTPBP2, CALHM2, SLC16A13, PHYHIP, C2CD2L, SHISA5, TMEM8B, PERM1, OSBPL7, SLC25A25, DLC1, KIAA2026, LDAH, PLSCR3, GASK1B
Mostly uncharacterized, incl. FAM198 family, and C2 domain-containing protein 2-like: GTPBP2, CALHM2, PHYHIP, C2CD2L, TMEM8B, PERM1, OSBPL7, SLC25A25, DLC1, LDAH, GASK1B
Mixed, incl. C2 domain-containing protein 2-like, and Sterol esterase activity: C2CD2L, TMEM8B, PERM1, OSBPL7, DLC1, LDAH
Mixed, incl. SKAP family, and Nucleobindin: SERPINB10, SKAP2, CLIP2, C1QTNF5, PRAM1, NUCB2
Mixed, incl. COMPASS (Complex proteins associated with Set1p) component shg1, and NAD catabolic process: MORN4, BOD1L1, GCSAM, ABCA6, SARM1, MFAP3, ENSOCUP00000036958
Mostly uncharacterized, incl. Zinc finger, CXXC-type, and FAM178 family: KIAA1143, SLF2, ZNF606, TMEM102, CES3, G1SPR7_RABIT, TET1, ZBTB4, ZSCAN25, FAM168B, CCDC71, ZBTB10, G1TQ78_RABIT, LOC100352216, MBD1, LOC100347851, MORC3, IGSF1, FAM207A, ZNF641, MAGED4B, ENSOCUP00000038999, NACC1, PRM2, FAM184B, ZNF200
Mixed, incl. Zinc finger, CXXC-type, and FAM178 family: SLF2, TET1, ZBTB4, CCDC71, ZBTB10, G1TQ78_RABIT, MBD1, MORC3, FAM207A, MAGED4B, ENSOCUP00000038999, NACC1, PRM2, ZNF200
Mixed, incl. MICRORCHIDIA ATPase family, and BTB/POZ domain: ZBTB10, MBD1, MORC3, ENSOCUP00000038999, NACC1
Mixed, incl. Von Willebrand factor type D domain, and 2OGFeDO JBP1/TET, oxygenase domain: TET1, G1TQ78_RABIT, MAGED4B, PRM2, ZNF200
Mixed, incl. Activin receptor antagonist activity, and Tongue Cancer Chemotherapy Resistant Protein 1: KIAA1143, ZNF606, ZSCAN25, FAM168B, LOC100347851, IGSF1, ZNF641
Mostly uncharacterized, incl. Cellularization cleavage furrow, and FAM69, protein-kinase domain: C11orf65, ELMOD3, KCNG3, PKDCC, SPATA48, TOGARAM2, CCDC36, DCUN1D5, KIAA1324L, TMEM243, ZNF287, CRISPLD1, HSF5, SIPA1L2, ELMOD1, SLC35F2, TNFAIP8L3, SLC7A5, LOC100340088, METRNL, SPAG16, POGLUT3, SLC35F3, KBTBD12, DIPK1A, EXPH5, KLHDC8B, SCIMP, KLHDC8A, PCDH10, TOGARAM1, ZNF354C, PRR35, VWC2L, PCDHB5, ENSOCUP00000049380
Mostly uncharacterized, incl. Cellularization cleavage furrow, and FAM69, protein-kinase domain: KCNG3, PKDCC, SPATA48, TOGARAM2, CCDC36, KIAA1324L, ZNF287, CRISPLD1, HSF5, SIPA1L2, SLC7A5, LOC100340088, METRNL, SPAG16, KBTBD12, DIPK1A, KLHDC8B, KLHDC8A, PCDH10, TOGARAM1, ZNF354C, PRR35, VWC2L, PCDHB5
Mixed, incl. Cellularization cleavage furrow, and FAM69, protein-kinase domain: KCNG3, PKDCC, SPATA48, CCDC36, SIPA1L2, SLC7A5, KBTBD12, DIPK1A, KLHDC8B, KLHDC8A, TOGARAM1, PRR35
Mixed, incl. Zinc finger protein 750, and Regulation of homologous chromosome segregation: CCDC36, SIPA1L2, KBTBD12, TOGARAM1, PRR35
Mixed, incl. EIG121-like, and LCCL: KIAA1324L, ZNF287, CRISPLD1, LOC100340088, METRNL, ZNF354C
Mixed, incl. ELMO domain, and Solute carrier family 35 member F3/F4: C11orf65, ELMOD3, DCUN1D5, TMEM243, ELMOD1, SLC35F2, TNFAIP8L3, POGLUT3, SLC35F3, EXPH5, SCIMP
ELMO domain, and Domain of unknown function (DUF758): ELMOD3, ELMOD1, TNFAIP8L3, EXPH5, SCIMP
Splicing factor binding, and U2 snRNP: SF3B3, DDX42, SF3B4, SF3A3, SF3B5, SF3B2, DDX46, HTATSF1, SF3B6, SF3B1, SF1, SF3A1, BLACAT1, ENSOCUP00000033150, PHF5A, SF3B1-2
Mostly uncharacterized, incl. Domain of unknown function DUF3456, and Late endosome to vacuole transport via multivesicular body sorting pathway: PHOX2A, CNPY4, FAM78B, DOK6, LRRC40, USP21, G1SJC5_RABIT, BEND7, TMEM50B, TMEM161B, CCDC6, ILDR2, CCSAP, CNPY2, ENDOU, TMEM215, ARHGAP22, LRIG2, SMIM11A, MAGEH1, LIPK, SNCG, TCAIM, CEP85L, ARL5B, GML, LRIG3, DOP1B, BTBD8, CAPRIN2, MEX3A, CNPY3, LYPD6B, BARX2, OAF, LCTL, CCSER2, CLEC2L, AAMDC, SNX25, DNAJC24, LEPROT, C12orf43, TMEM50A, MDM1, LEPROTL1, CPNE8, KLHL15, CNPY1, ENSOCUP00000038336, ZFP90, LOC103348889, NRN1, TBATA, LEMD2, PAMR1, KDELR2
Mostly uncharacterized, incl. Late endosome to vacuole transport via multivesicular body sorting pathway, and Caprin: PHOX2A, FAM78B, USP21, G1SJC5_RABIT, BEND7, TMEM50B, ILDR2, ENDOU, ARHGAP22, SMIM11A, MAGEH1, LIPK, TCAIM, ARL5B, DOP1B, BTBD8, CAPRIN2, MEX3A, LYPD6B, BARX2, OAF, LCTL, CCSER2, CLEC2L, AAMDC, SNX25, DNAJC24, LEPROT, C12orf43, TMEM50A, MDM1, LEPROTL1, CPNE8, KLHL15, ZFP90, LOC103348889, TBATA, LEMD2, PAMR1
Mostly uncharacterized, incl. Caprin, and Protein FAM78: PHOX2A, FAM78B, USP21, G1SJC5_RABIT, BEND7, ILDR2, ENDOU, ARHGAP22, MAGEH1, LIPK, TCAIM, ARL5B, BTBD8, CAPRIN2, MEX3A, LYPD6B, BARX2, OAF, LCTL, CCSER2, CLEC2L, AAMDC, SNX25, DNAJC24, C12orf43, MDM1, CPNE8, KLHL15, ZFP90, LEMD2, PAMR1
Mostly uncharacterized, incl. CSL zinc finger, and Man1/Src1, C-terminal: PHOX2A, G1SJC5_RABIT, BEND7, ILDR2, ENDOU, MAGEH1, LIPK, TCAIM, BTBD8, LYPD6B, BARX2, OAF, LCTL, CCSER2, CLEC2L, AAMDC, SNX25, DNAJC24, MDM1, KLHL15, LEMD2, PAMR1
Mostly uncharacterized, incl. MTH938-like superfamily, and Oculomotor nerve formation: PHOX2A, G1SJC5_RABIT, BEND7, ENDOU, MAGEH1, LIPK, TCAIM, BTBD8, LYPD6B, BARX2, LCTL, CLEC2L, AAMDC, SNX25, MDM1, KLHL15, PAMR1
Mostly uncharacterized, incl. MTH938-like superfamily, and Ly6/PLAUR domain-containing protein 6-like: G1SJC5_RABIT, BEND7, MAGEH1, LIPK, TCAIM, BTBD8, LYPD6B, LCTL, CLEC2L, AAMDC, KLHL15
Mixed, incl. Ly6/PLAUR domain-containing protein 6-like, and Clathrin-dependent synaptic vesicle endocytosis: BEND7, BTBD8, LYPD6B, LCTL, CLEC2L
